EMBL GEMs Treponema berlinense ATCC BAA 909: Alanine and Aspartate Metabolism
Organism: Treponema berlinense ATCC BAA 909
6 reactions and 8 genes.
The model file names no subsystems; reactions are grouped by the subsystem or pathway that their identifiers have in BiGG, VMH, KEGG or MetaCyc, so a group may be only a fragment of its pathway.

1. Alanine racemase, EC 5.1.1.1
   L-Alanine ⇌ D-Alanine  (cytosol)
   Genes: alr [WP_078930031_1]

2. L-alanine transaminase, EC 2.6.1.2
   2-Oxoglutarate + L-Alanine ⇌ L-Glutamate + Pyruvate  (cytosol)
   Genes: B5D47_RS05305 [WP_078930802_1]

3. Aspartate transaminase, EC 2.6.1.1
   2-Oxoglutarate + L-Aspartate ⇌ L-Glutamate + Oxaloacetate  (cytosol)
   Genes: B5D47_RS01280 [WP_078930009_1] or B5D47_RS03745 [WP_078930492_1] or B5D47_RS09850 [WP_078931677_1]

4. Aspartate semialdehyde dehydrogenase  irreversible, EC 1.2.1.11
   4-Phospho-L-aspartate + H+ + Nicotinamide adenine dinucleotide phosphate - reduced → L-Aspartate 4-semialdehyde + Nicotinamide adenine dinucleotide phosphate + Phosphate  (cytosol)
   Genes: asd [WP_078931090_1]

5. Asparagine synthase (glutamine-hydrolysing), EC 6.3.5.4
   L-Aspartate + ATP + L-Glutamine + H2O → AMP + L-Asparagine + L-Glutamate + H+ + Diphosphate  (cytosol)
   Genes: asnB [WP_078931812_1]

6. Asparagine synthetase, EC 6.3.1.1
   L-Aspartate + ATP + Ammonium → AMP + L-Asparagine + H+ + Diphosphate  (cytosol)
   Genes: asnA [WP_078930126_1]